Organism: Spirodela polyrhiza
Source: MapMan bin assignment (PLAZA 5.0)

Genes assigned to this bin (4):
Spipo6G0054100 Spipo22G0018200 Spipo29G0006500 Spipo0G0095900

MapMan bin: Multi-process regulation > calcium-dependent signalling > calcium sensor (CaM)
Identifier: 27.7.1
Parent bin: Multi-process regulation > calcium-dependent signalling
